# Ascorbate and aldarate metabolism - Moellerella wisconsensis
KEGG pathway mwi00053
Organism: Moellerella wisconsensis (Prokaryotes > Bacteria > Enterobacteria > Moellerella)
Projected from a reference pathway through KEGG orthologs, so not all of it need apply to this organism.
Class: Metabolism > Carbohydrate metabolism

[UDP-GlcA/GalA biosynthesis, UDP-Glc => UDP-GlcA => UDP-GalA (module M00999, complete in this genome)]
1. UDP-glucose => UDP-glucuronate. UDP-glucose + H2O + 2 NAD+ <=> UDP-glucuronate + 2 NADH + 2 H+ (R00286, EC 1.1.1.22). Catalysed by UDPglucose 6-dehydrogenase: MNY66_11795, MNY66_15630.
2. UDP-glucuronate <=> UDP-D-galacturonate (R01385, EC 5.1.3.6). Catalysed by UDP-glucuronate 4-epimerase: MNY66_11785.

[Further reactions]
- Ascorbate => L-Ascorbate 6-phosphate. Protein N(pi)-phospho-L-histidine + Ascorbate <=> Protein histidine + L-Ascorbate 6-phosphate (R07671, EC 2.7.1.194). Catalysed by ascorbate PTS system EIIA or EIIAB component: MNY66_11610; ascorbate PTS system EIIB component: MNY66_11615; ascorbate PTS system EIIC component: MNY66_11620.

[Modules complete in this genome]
- UDP-GlcA/GalA biosynthesis, UDP-Glc => UDP-GlcA => UDP-GalA (M00999)
